Vancomycin resistance - Paraburkholderia acidiphila
KEGG pathway pacp01502
Organism: Paraburkholderia acidiphila (Prokaryotes > Bacteria > Betaproteobacteria > Paraburkholderia)
Genes are placed on KEGG's reference pathway by orthology. The organism may not use every step.
Class: Human Diseases > Drug resistance: antimicrobial

Vancomycin (VCM) is a glycopeptide antibiotic agent that inhibits the synthesis of peptidolgycan in the production of bacterial cell walls. It is active in most Gram-positive bacteria and acts by binding to the D-Ala-D-Ala C-terminus of pentapeptide, thus blocking the addition of subunits to the peptidoglycan backbone. The resistance to VCM was first described among enterococci in the late 1980s in Europe. Subsequently, vancomycin-resistant enteococci (VRE) have been observed in many countries. The genes encoding resistance are carried on plasmids that can tranfer themselves from cell to cell and on tranponsons that can jump from plamids to the chromosome. Up to now, at least six resistance operon types are characterized, namely VanA, VanB, VanC, VanD, VanE and VanG. The VanA and VanB operons are detected on plasmids or in the chromosome, whereas the rest are found in the chromosome. In addition, Streptomyces, which is non-pathogenic, non-glycopeptide-producing actinomycete, also shows high-level resistance to VCM. In Streptomyces, novel genes (vanK and vanJ) are characterized with no counterparts found in the resistance clusters of pathogenic bacteria. The expression of vancomycin resistance pathway is induced by the VanS-VanR two component system, and D-Ala-D-Lac or D-Ala-D-Ser dipsipeptides are formed in place of D-Ala-D-Ala dipeptide. Thus, VCM cannot bind to pentadepsipeptide[D-Lac] or pentadepsipeptide[D-Ser]. The D-Ala-D-Lac variation shows high levels of resistance to VCM, especially in VanA type, wheras the D-Ala-D-Ser variation shows low levels of resistance. The modified pepidoglycan can interact with cross-linking enzymes (PBPs), thus cell wall is successfully formed.

## Genes
FAZ97_12360: D-alanine--D-alanine ligase [K01921; EC 6.3.2.4]
alr (FAZ97_06200): alanine racemase [K01775; EC 5.1.1.1]
alr (FAZ97_30480): alanine racemase [K01775; EC 5.1.1.1]
murF (FAZ97_12390): UDP-N-acetylmuramoyl-tripeptide--D-alanyl-D-alanine ligase [K01929; EC 6.3.2.10]
FAZ97_12385: phospho-N-acetylmuramoyl-pentapeptide-transferase [K01000; EC 2.7.8.13]
murG (FAZ97_12370): undecaprenyldiphospho-muramoylpentapeptide beta-N-acetylglucosaminyltransferase [K02563; EC 2.4.1.227]
FAZ97_25735: hypothetical protein [K07260; EC 3.4.17.14]
